Organism: Drosophila mojavensis. Proteins placed by automatic annotation (unreviewed entries).

Sub-pathway: D-glyceraldehyde 3-phosphate and acetaldehyde from 2-deoxy-alpha-D-ribose 1-phosphate
Step 2 of 2: deoxyribose-phosphate aldolase (EC 4.1.2.4). Genes: Dmoj\GI19065 (Dmoj_GI19065, B4KRU7), Dmoj\GI20493 (Dmoj_GI20493, B4KRY3)
  2-deoxy-D-ribose 5-phosphate = D-glyceraldehyde 3-phosphate + acetaldehyde [RHEA:12821]

Pathway: 2-deoxy-D-ribose 1-phosphate degradation (carbohydrate degradation) in Drosophila mojavensis.
